Transport, Inner Membrane in Roseisalinus antarcticus CECT 7023
Subsystem of EMBL GEMs Roseisalinus antarcticus CECT 7023, a genome-scale metabolic model of Roseisalinus antarcticus CECT 7023. It holds 116 reactions and 78 genes.
The model file names no subsystems; reactions are grouped by the subsystem or pathway that their identifiers have in BiGG, VMH, KEGG or MetaCyc, so a group may be only a fragment of its pathway.

1. 2-Acyl-sn-glycero-3-phosphatidate (n-C12:0) transporter via facilitated diffusion (periplasm)
   2-dodecanoyl-sn-glycerol 3-phosphate [periplasm] → 2-dodecanoyl-sn-glycerol 3-phosphate [cytosol]

2. 2-Acyl-sn-glycero-3-phosphatidate (n-C14:0) transporter via facilitated diffusion (periplasm)
   2-tetradecanoyl-sn-glycerol 3-phosphate [periplasm] → 2-tetradecanoyl-sn-glycerol 3-phosphate [cytosol]

3. 2-Acyl-sn-glycero-3-phosphatidate (n-C16:0) transporter via facilitated diffusion (periplasm)
   2-hexadecanoyl-sn-glycerol 3-phosphate [periplasm] → 2-hexadecanoyl-sn-glycerol 3-phosphate [cytosol]

4. 2-Acyl-sn-glycero-3-phosphatidate (n-C16:1) transporter via facilitated diffusion (periplasm)
   2-hexadec-9-enoyl-sn-glycerol 3-phosphate [periplasm] → 2-hexadec-9-enoyl-sn-glycerol 3-phosphate [cytosol]

5. 2-Acyl-sn-glycero-3-phosphatidate (n-C18:0) transporter via facilitated diffusion (periplasm)
   2-octadecanoyl-sn-glycerol 3-phosphate [periplasm] → 2-octadecanoyl-sn-glycerol 3-phosphate [cytosol]

6. 2-Acyl-sn-glycero-3-phosphatidate (n-C18:1) transporter via facilitated diffusion (periplasm)
   2-octadec-11-enoyl-sn-glycerol 3-phosphate [periplasm] → 2-octadec-11-enoyl-sn-glycerol 3-phosphate [cytosol]

7. 2-Acyl-sn-glycero-3-phosphoethanolamine (n-C12:0) transporter via facilitated diffusion (periplasm)
   2-Acyl-sn-glycero-3-phosphoethanolamine (n-C12:0) [periplasm] → 2-Acyl-sn-glycero-3-phosphoethanolamine (n-C12:0) [cytosol]

8. 2-Acyl-sn-glycero-3-phosphoethanolamine (n-C14:0) transporter via facilitated diffusion (periplasm)
   2-Acyl-sn-glycero-3-phosphoethanolamine (n-C14:0) [periplasm] → 2-Acyl-sn-glycero-3-phosphoethanolamine (n-C14:0) [cytosol]

9. 2-Acyl-sn-glycero-3-phosphoethanolamine (n-C14:1) transporter via facilitated diffusion (periplasm)
   2-Acyl-sn-glycero-3-phosphoethanolamine (n-C14:1) [periplasm] → 2-Acyl-sn-glycero-3-phosphoethanolamine (n-C14:1) [cytosol]

10. 2-Acyl-sn-glycero-3-phosphoethanolamine (n-C16:0) transporter via facilitated diffusion (periplasm)
   2-Acyl-sn-glycero-3-phosphoethanolamine (n-C16:0) [periplasm] → 2-Acyl-sn-glycero-3-phosphoethanolamine (n-C16:0) [cytosol]

11. 2-Acyl-sn-glycero-3-phosphoethanolamine (n-C16:1) transporter via facilitated diffusion (periplasm)
   2-Acyl-sn-glycero-3-phosphoethanolamine (n-C16:1) [periplasm] → 2-Acyl-sn-glycero-3-phosphoethanolamine (n-C16:1) [cytosol]

12. 2-Acyl-sn-glycero-3-phosphoethanolamine (n-C18:0) transporter via facilitated diffusion (periplasm)
   2-Acyl-sn-glycero-3-phosphoethanolamine (n-C18:0) [periplasm] → 2-Acyl-sn-glycero-3-phosphoethanolamine (n-C18:0) [cytosol]

13. 2-Acyl-sn-glycero-3-phosphoethanolamine (n-C18:1) transporter via facilitated diffusion (periplasm)
   2-Acyl-sn-glycero-3-phosphoethanolamine (n-C18:1) [periplasm] → 2-Acyl-sn-glycero-3-phosphoethanolamine (n-C18:1) [cytosol]

14. 2-Acyl-sn-glycero-3-phosphoglycerol (n-C14:0) transporter via facilitated diffusion (periplasm)
   2-Acyl-sn-glycero-3-phosphoglycerol (n-C14:0) [periplasm] → 2-Acyl-sn-glycero-3-phosphoglycerol (n-C14:0) [cytosol]

15. 2-Acyl-sn-glycero-3-phosphoglycerol (n-C14:1) transporter via facilitated diffusion (periplasm)
   2-Acyl-sn-glycero-3-phosphoglycerol (n-C14:1) [periplasm] → 2-Acyl-sn-glycero-3-phosphoglycerol (n-C14:1) [cytosol]

16. 2DHGLCNkt tpp
   H+ [periplasm] + 2-Dehydro-D-gluconate [periplasm] → H+ [cytosol] + 2-Dehydro-D-gluconate [cytosol]
   Genes: WP_085877239.1

17. 3,4DHBZ1t LPAREN pp RPAREN
   H+ [periplasm] + 3,4-Dihydroxybenzoate [periplasm] ⇌ H+ [cytosol] + 3,4-Dihydroxybenzoate [cytosol]
   Genes: WP_085879612.1

18. 4-hydroxybenzoaldehyde transport in via proton symport  (periplasm)
   H+ [periplasm] + 4-Hydroxybenzaldehyde [periplasm] → H+ [cytosol] + 4-Hydroxybenzaldehyde [cytosol]

19. 4 hydroxyphenylacetate transport in via proton symport periplasm
   H+ [periplasm] + 4-Hydroxyphenylacetate [periplasm] → H+ [cytosol] + 4-Hydroxyphenylacetate [cytosol]
   Genes: WP_085879028.1

20. Adenosine transport in via proton symport (periplasm)
   Adenosine [periplasm] + H+ [periplasm] ⇌ Adenosine [cytosol] + H+ [cytosol]

21. D-alanyl-D-alanine (DalaDala) transport via ABC system (periplasm)
   ATP [cytosol] + H2O [cytosol] + D-Alanyl-D-alanine [periplasm] → ADP [cytosol] + D-Alanyl-D-alanine [cytosol] + H+ [cytosol] + Phosphate [cytosol]
   Genes: (WP_085877306.1 and WP_085877308.1 and WP_085877309.1 and WP_085877310.1 and WP_085877311.1) or (WP_085877455.1 and WP_085877456.1 and WP_085877737.1 and WP_085877739.1 and WP_085877920.1) or (WP_085877455.1 and WP_085877456.1 and WP_085877737.1 and WP_085877739.1 and WP_085880468.1)

22. L-arabinose transport via proton symport (periplasm)
   L-Arabinose [periplasm] + H+ [periplasm] ⇌ L-Arabinose [cytosol] + H+ [cytosol]
   Genes: WP_085879612.1

23. L-arginine transport via ABC system (periplasm), EC 3.6.3.21
   ATP [cytosol] + H2O [cytosol] + L-Arginine [periplasm] → ADP [cytosol] + L-Arginine [cytosol] + H+ [cytosol] + Phosphate [cytosol]
   Genes: (WP_085877363.1 and WP_085878341.1) or (WP_085880066.1 and WP_085880067.1 and WP_085880068.1 and WP_085880069.1)

24. L-asparagine transport via ABC system (periplasm)
   ATP [cytosol] + H2O [cytosol] + L-Asparagine [periplasm] → ADP [cytosol] + L-Asparagine [cytosol] + H+ [cytosol] + Phosphate [cytosol]

25. L-aspartate transport via ABC system (periplasm), EC 3.6.3.21
   ATP [cytosol] + H2O [cytosol] + L-Aspartate [periplasm] → ADP [cytosol] + L-Aspartate [cytosol] + H+ [cytosol] + Phosphate [cytosol]
   Genes: WP_085880066.1 and WP_085880067.1 and WP_085880068.1 and WP_085880069.1

26. Butanol transport via proton symport (periplasm)
   H+ [periplasm] + Butanol [periplasm] ⇌ H+ [cytosol] + Butanol [cytosol]

27. Butanesulfonate transport via ABC system (periplasm)
   ATP [cytosol] + H2O [cytosol] + Butanesulfonate [periplasm] → ADP [cytosol] + Butanesulfonate [cytosol] + H+ [cytosol] + Phosphate [cytosol]
   Genes: WP_085878148.1 and WP_085879392.1 and WP_085879394.1

28. L-Cysteinylglycine (Cys-Gly) transport via ABC system (periplasm)
   ATP [cytosol] + H2O [cytosol] + Cys-Gly [periplasm] → ADP [cytosol] + Cys-Gly [cytosol] + H+ [cytosol] + Phosphate [cytosol]
   Genes: WP_085877306.1 and WP_085877308.1 and WP_085877309.1 and WP_085877310.1 and WP_085877311.1

29. Choline transport via proton symport (periplasm)
   Choline [periplasm] + H+ [periplasm] → Choline [cytosol] + H+ [cytosol]
   Genes: WP_085878319.1

30. CO2 transporter via diffusion (periplasm)
   CO2 [periplasm] ⇌ CO2 [cytosol]
   Genes: none (spontaneous)

31. L-cysteine export via facilitated transport
   L-Cysteine [cytosol] → L-Cysteine [periplasm]
   Genes: WP_085876990.1 or WP_085877374.1

32. Cytidine transport in via proton symport (periplasm)
   Cytidine [periplasm] + H+ [periplasm] ⇌ Cytidine [cytosol] + H+ [cytosol]

33. D-alanine transport in via proton symport (periplasm)
   D-Alanine [periplasm] + H+ [periplasm] → D-Alanine [cytosol] + H+ [cytosol]

34. 1-deoxy-d-xyluose transport
   H+ [periplasm] + 1-deoxy-D-xylulose [periplasm] → 1-deoxy-D-xylulose [cytosol] + H+ [cytosol]

35. Ethanesulfonate transport via ABC system (periplasm)
   ATP [cytosol] + H2O [cytosol] + Ethanesulfonate [periplasm] → ADP [cytosol] + Ethanesulfonate [cytosol] + H+ [cytosol] + Phosphate [cytosol]

36. Ethanol reversible transport via diffusion (periplasm)
   Ethanol [periplasm] ⇌ Ethanol [cytosol]
   Genes: none (spontaneous)

37. Fatty-acid--CoA ligase (isobutanoate transport via vectoral Co-A coupling)
   ATP [cytosol] + Coenzyme A [cytosol] + H+ [periplasm] + Isobutyrate [periplasm] → AMP [cytosol] + H+ [cytosol] + Diphosphate [cytosol] + Isobutyryl-CoA [cytosol]

38. Enterochelin transport2 via ABC system periplasm
   ATP [cytosol] + Enterochelin [cytosol] + H2O [cytosol] → ADP [cytosol] + H+ [cytosol] + Phosphate [cytosol] + Enterochelin [periplasm]
   Genes: WP_085879465.1

39. Sn-glycerol-3-phosphocholine transport via ABC system (periplasm)
   ATP [cytosol] + H2O [cytosol] + Sn-Glycero-3-phosphocholine [periplasm] → ADP [cytosol] + Sn-Glycero-3-phosphocholine [cytosol] + H+ [cytosol] + Phosphate [cytosol]
   Genes: (WP_085879734.1 and WP_085880683.1 and WP_085880684.1 and WP_085880685.1) or (WP_085880598.1 and WP_085880683.1 and WP_085880684.1 and WP_085880685.1) or (WP_085880683.1 and WP_085880684.1 and WP_085880685.1 and WP_085880686.1)

40. Sn-glycerol-3-phosphoethanolamine transport via ABC system (periplasm)
   ATP [cytosol] + H2O [cytosol] + Sn-Glycero-3-phosphoethanolamine [periplasm] → ADP [cytosol] + Sn-Glycero-3-phosphoethanolamine [cytosol] + H+ [cytosol] + Phosphate [cytosol]
   Genes: (WP_085879734.1 and WP_085880683.1 and WP_085880684.1 and WP_085880685.1) or (WP_085880598.1 and WP_085880683.1 and WP_085880684.1 and WP_085880685.1) or (WP_085880683.1 and WP_085880684.1 and WP_085880685.1 and WP_085880686.1)

41. Sn-glycerol-3-phosphoglycerol transport via ABC system (periplasm)
   ATP [cytosol] + H2O [cytosol] + Glycerophosphoglycerol [periplasm] → ADP [cytosol] + Glycerophosphoglycerol [cytosol] + H+ [cytosol] + Phosphate [cytosol]
   Genes: (WP_085879734.1 and WP_085880683.1 and WP_085880684.1 and WP_085880685.1) or (WP_085880598.1 and WP_085880683.1 and WP_085880684.1 and WP_085880685.1) or (WP_085880683.1 and WP_085880684.1 and WP_085880685.1 and WP_085880686.1)

42. Sn-glycerol-3-phosphoethanolamine transport via ABC system (periplasm)
   ATP [cytosol] + H2O [cytosol] + Sn-Glycero-3-phospho-1-inositol [periplasm] → ADP [cytosol] + Sn-Glycero-3-phospho-1-inositol [cytosol] + H+ [cytosol] + Phosphate [cytosol]
   Genes: (WP_085879734.1 and WP_085880683.1 and WP_085880684.1 and WP_085880685.1) or (WP_085880598.1 and WP_085880683.1 and WP_085880684.1 and WP_085880685.1) or (WP_085880683.1 and WP_085880684.1 and WP_085880685.1 and WP_085880686.1)

43. Sn-glycerol-3-phosphoserine transport via ABC system (periplasm)
   ATP [cytosol] + H2O [cytosol] + Glycerophosphoserine [periplasm] → ADP [cytosol] + Glycerophosphoserine [cytosol] + H+ [cytosol] + Phosphate [cytosol]
   Genes: (WP_085879734.1 and WP_085880683.1 and WP_085880684.1 and WP_085880685.1) or (WP_085880598.1 and WP_085880683.1 and WP_085880684.1 and WP_085880685.1) or (WP_085880683.1 and WP_085880684.1 and WP_085880685.1 and WP_085880686.1)

44. D-galactose transport via ABC system (periplasm), EC 3.6.3.17
   ATP [cytosol] + H2O [cytosol] + D-Galactose [periplasm] → ADP [cytosol] + D-Galactose [cytosol] + H+ [cytosol] + Phosphate [cytosol]
   Genes: (WP_085877122.1 and WP_085879846.1 and WP_085880477.1) or (WP_085877908.1 and WP_085877912.1 and WP_085879232.1)

45. D-galacturonate transport via proton symport, reversible (periplasm)
   D-Galacturonate [periplasm] + H+ [periplasm] ⇌ D-Galacturonate [cytosol] + H+ [cytosol]

46. D-glucose transport via ABC system (periplasm), EC 3.6.3.17
   ATP [cytosol] + H2O [cytosol] + D-Glucose [periplasm] → ADP [cytosol] + D-Glucose [cytosol] + H+ [cytosol] + Phosphate [cytosol]
   Genes: (WP_085877908.1 and WP_085877912.1 and WP_085879232.1) or (WP_085879506.1 and WP_085879507.1 and WP_085879508.1 and WP_085879734.1)

47. L-glutamate transport via ABC system (periplasm), EC 3.6.3.21
   ATP [cytosol] + H2O [cytosol] + L-Glutamate [periplasm] → ADP [cytosol] + L-Glutamate [cytosol] + H+ [cytosol] + Phosphate [cytosol]
   Genes: WP_085880066.1 and WP_085880067.1 and WP_085880068.1 and WP_085880069.1

48. L-glutamate transport via proton symport, reversible (periplasm)
   L-Glutamate [periplasm] + H+ [periplasm] ⇌ L-Glutamate [cytosol] + H+ [cytosol]

49. Glycine betaine transport via ABC system (periplasm)
   ATP [cytosol] + H2O [cytosol] + Glycine betaine [periplasm] → ADP [cytosol] + Glycine betaine [cytosol] + H+ [cytosol] + Phosphate [cytosol]
   Genes: WP_085878186.1 and WP_085878187.1 and WP_085878188.1

50. Sn-Glycerol 2-phosphate transport via ABC system (periplasm)
   ATP [cytosol] + H2O [cytosol] + Glycerol 2-phosphate [periplasm] → ADP [cytosol] + Glycerol 2-phosphate [cytosol] + H+ [cytosol] + Phosphate [cytosol]
   Genes: (WP_085879734.1 and WP_085880683.1 and WP_085880684.1 and WP_085880685.1) or (WP_085880598.1 and WP_085880683.1 and WP_085880684.1 and WP_085880685.1) or (WP_085880683.1 and WP_085880684.1 and WP_085880685.1 and WP_085880686.1)

51. Sn-Glycerol 3-phosphate transport via ABC system (periplasm), EC 3.6.3.20
   ATP [cytosol] + H2O [cytosol] + Glycerol 3-phosphate [periplasm] → ADP [cytosol] + Glycerol 3-phosphate [cytosol] + H+ [cytosol] + Phosphate [cytosol]
   Genes: (WP_085879734.1 and WP_085880683.1 and WP_085880684.1 and WP_085880685.1) or (WP_085880598.1 and WP_085880683.1 and WP_085880684.1 and WP_085880685.1) or (WP_085880683.1 and WP_085880684.1 and WP_085880685.1 and WP_085880686.1)

52. Glycerol transport via channel (periplasm)
   Glycerol [cytosol] ⇌ Glycerol [periplasm]
   Genes: none (spontaneous)

53. Guanosine transport in via proton symport (periplasm)
   Guanosine [periplasm] + H+ [periplasm] → Guanosine [cytosol] + H+ [cytosol]

54. Reduced glutathione via ABC system (periplasm)
   ATP [cytosol] + H2O [cytosol] + Reduced glutathione [periplasm] → ADP [cytosol] + Reduced glutathione [cytosol] + H+ [cytosol] + Phosphate [cytosol]
   Genes: WP_085877560.1 and WP_085877739.1 and WP_085878291.1 and WP_085880470.1

55. H2O transport via diffusion (periplasm)
   H2O [periplasm] ⇌ H2O [cytosol]
   Genes: WP_085879246.1 (can also be spontaneous)

56. L-histidine transport via ABC system (periplasm), EC 3.6.3.21
   ATP [cytosol] + H2O [cytosol] + L-Histidine [periplasm] → ADP [cytosol] + H+ [cytosol] + L-Histidine [cytosol] + Phosphate [cytosol]
   Genes: (WP_085877363.1 and WP_085878341.1) or (WP_085880066.1 and WP_085880067.1 and WP_085880068.1 and WP_085880069.1) or (WP_085876963.1 and WP_085876969.1 and WP_085876970.1 and WP_085879876.1 and WP_085879877.1)

57. L-isoleucine transport via ABC system (periplasm)
   ATP [cytosol] + H2O [cytosol] + L-Isoleucine [periplasm] → ADP [cytosol] + H+ [cytosol] + L-Isoleucine [cytosol] + Phosphate [cytosol]
   Genes: WP_085880066.1 and WP_085880067.1 and WP_085880068.1 and WP_085880069.1

58. Isethionate transport via ABC system (periplasm)
   ATP [cytosol] + H2O [cytosol] + Isethionic acid [periplasm] → ADP [cytosol] + H+ [cytosol] + Isethionic acid [cytosol] + Phosphate [cytosol]
   Genes: WP_085878148.1 and WP_085879392.1 and WP_085879394.1

59. KDO(2)-lipid IV A transport via ABC system (periplasm)
   ATP [cytosol] + H2O [cytosol] + KDO(2)-lipid IV(A) [cytosol] → ADP [cytosol] + H+ [cytosol] + Phosphate [cytosol] + KDO(2)-lipid IV(A) [periplasm]
   Genes: WP_085878272.1

60. L-leucine transport via ABC system (periplasm)
   ATP [cytosol] + H2O [cytosol] + L-Leucine [periplasm] → ADP [cytosol] + H+ [cytosol] + L-Leucine [cytosol] + Phosphate [cytosol]
   Genes: (WP_085878981.1 and WP_085880250.1 and WP_085880251.1 and WP_085881236.1) or (WP_085880066.1 and WP_085880067.1 and WP_085880068.1 and WP_085880069.1) or (WP_085876963.1 and WP_085876969.1 and WP_085876970.1 and WP_085879876.1 and WP_085879877.1) or (WP_085876967.1 and WP_085876970.1 and WP_085877393.1 and WP_085879713.1 and WP_085879789.1) or (WP_085876967.1 and WP_085877393.1 and WP_085879713.1 and WP_085879789.1 and WP_085880250.1)

61. L-lysine transport via ABC system (periplasm), EC 3.6.3.21
   ATP [cytosol] + H2O [cytosol] + L-Lysine [periplasm] → ADP [cytosol] + H+ [cytosol] + L-Lysine [cytosol] + Phosphate [cytosol]
   Genes: WP_085877363.1 and WP_085878341.1

62. Melibiose transport in via symport (periplasm)
   H+ [periplasm] + Melibiose [periplasm] → H+ [cytosol] + Melibiose [cytosol]
   Genes: WP_085878924.1

63. Methanol reversible transport via diffusion (periplasm)
   Methanol [periplasm] ⇌ Methanol [cytosol]
   Genes: none (spontaneous)

64. L-methionine transport via ABC system (periplasm)
   ATP [cytosol] + H2O [cytosol] + L-Methionine [periplasm] → ADP [cytosol] + H+ [cytosol] + L-Methionine [cytosol] + Phosphate [cytosol]
   Genes: WP_085880066.1 and WP_085880067.1 and WP_085880068.1 and WP_085880069.1

65. Manganese (Mn+2) transport in via proton symport (periplasm)
   H+ [periplasm] + Mn2+ [periplasm] → H+ [cytosol] + Mn2+ [cytosol]
   Genes: WP_085881320.1

66. Methanesulfonate transport via ABC system (periplasm)
   ATP [cytosol] + H2O [cytosol] + Methanesulfonate [periplasm] → ADP [cytosol] + H+ [cytosol] + Methanesulfonate [cytosol] + Phosphate [cytosol]

67. Oxalate:Formate antiporter (periplasm)
   Formate [cytosol] + Oxalate [periplasm] ⇌ Oxalate [cytosol] + Formate [periplasm]

68. Phosphatidate transport via ABC system (n-C12:0, periplasm)
   ATP [cytosol] + H2O [cytosol] + 1,2-didodecanoyl-sn-glycerol 3-phosphate [cytosol] → ADP [cytosol] + H+ [cytosol] + Phosphate [cytosol] + 1,2-didodecanoyl-sn-glycerol 3-phosphate [periplasm]
   Genes: WP_085878272.1

69. Phosphatidate transport via ABC system (n-C14:0, periplasm)
   ATP [cytosol] + H2O [cytosol] + 1,2-ditetradecanoyl-sn-glycerol 3-phosphate [cytosol] → ADP [cytosol] + H+ [cytosol] + Phosphate [cytosol] + 1,2-ditetradecanoyl-sn-glycerol 3-phosphate [periplasm]
   Genes: WP_085878272.1

70. Phosphatidate transport via ABC system (n-C14:1, periplasm)
   ATP [cytosol] + H2O [cytosol] + 1,2-ditetradec-7-enoyl-sn-glycerol 3-phosphate [cytosol] → ADP [cytosol] + H+ [cytosol] + Phosphate [cytosol] + 1,2-ditetradec-7-enoyl-sn-glycerol 3-phosphate [periplasm]
   Genes: WP_085878272.1

71. Phosphatidate transport via ABC system (n-C16:0, periplasm)
   ATP [cytosol] + H2O [cytosol] + 1,2-dihexadecanoyl-sn-glycerol 3-phosphate [cytosol] → ADP [cytosol] + H+ [cytosol] + Phosphate [cytosol] + 1,2-dihexadecanoyl-sn-glycerol 3-phosphate [periplasm]
   Genes: WP_085878272.1

72. Phosphatidate transport via ABC system (n-C16:1, periplasm)
   ATP [cytosol] + H2O [cytosol] + 1,2-dihexadec-9-enoyl-sn-glycerol 3-phosphate [cytosol] → ADP [cytosol] + H+ [cytosol] + Phosphate [cytosol] + 1,2-dihexadec-9-enoyl-sn-glycerol 3-phosphate [periplasm]
   Genes: WP_085878272.1

73. Phosphatidate transport via ABC system (n-C18:0, periplasm)
   ATP [cytosol] + H2O [cytosol] + 1,2-dioctadecanoyl-sn-glycerol 3-phosphate [cytosol] → ADP [cytosol] + H+ [cytosol] + Phosphate [cytosol] + 1,2-dioctadecanoyl-sn-glycerol 3-phosphate [periplasm]
   Genes: WP_085878272.1

74. Phosphatidate transport via ABC system (n-C18:1, periplasm)
   ATP [cytosol] + H2O [cytosol] + 1,2-dioctadec-11-enoyl-sn-glycerol 3-phosphate [cytosol] → ADP [cytosol] + H+ [cytosol] + Phosphate [cytosol] + 1,2-dioctadec-11-enoyl-sn-glycerol 3-phosphate [periplasm]
   Genes: WP_085878272.1

75. Phenylacetic acid transport via sodium symport MSF
   Sodium [periplasm] + Phenylacetic acid [periplasm] ⇌ Sodium [cytosol] + Phenylacetic acid [cytosol]

76. Phosphatidylethanolamine transport via ABC system (n-C12:0, periplasm)
   ATP [cytosol] + H2O [cytosol] + Phosphatidylethanolamine (didodecanoyl, n-C12:0) [cytosol] → ADP [cytosol] + H+ [cytosol] + Phosphate [cytosol] + Phosphatidylethanolamine (didodecanoyl, n-C12:0) [periplasm]
   Genes: WP_085878035.1 or WP_085878272.1

77. Phosphatidylethanolamine transport via ABC system (n-C14:0, periplasm)
   ATP [cytosol] + H2O [cytosol] + Phosphatidylethanolamine (ditetradecanoyl, n-C14:0) [cytosol] → ADP [cytosol] + H+ [cytosol] + Phosphate [cytosol] + Phosphatidylethanolamine (ditetradecanoyl, n-C14:0) [periplasm]
   Genes: WP_085878272.1

78. Phosphatidylethanolamine transport via ABC system (n-C14:1, periplasm)
   ATP [cytosol] + H2O [cytosol] + Phosphatidylethanolamine (ditetradec-7-enoyl, n-C14:1) [cytosol] → ADP [cytosol] + H+ [cytosol] + Phosphate [cytosol] + Phosphatidylethanolamine (ditetradec-7-enoyl, n-C14:1) [periplasm]
   Genes: WP_085878272.1

79. Phosphatidylethanolamine transport via ABC system (n-C16:0, periplasm)
   ATP [cytosol] + H2O [cytosol] + Phosphatidylethanolamine (dihexadecanoyl, n-C16:0) [cytosol] → ADP [cytosol] + H+ [cytosol] + Phosphate [cytosol] + Phosphatidylethanolamine (dihexadecanoyl, n-C16:0) [periplasm]
   Genes: WP_085878035.1 or WP_085878272.1

80. Phosphatidylethanolamine transport via ABC system (n-C16:1, periplasm)
   ATP [cytosol] + H2O [cytosol] + Phosphatidylethanolamine (dihexadec-9enoyl, n-C16:1) [cytosol] → ADP [cytosol] + H+ [cytosol] + Phosphate [cytosol] + Phosphatidylethanolamine (dihexadec-9enoyl, n-C16:1) [periplasm]
   Genes: WP_085878035.1 or WP_085878272.1

81. Phosphatidylethanolamine transport via ABC system (n-C18:0, periplasm)
   ATP [cytosol] + H2O [cytosol] + Phosphatidylethanolamine (dioctadecanoyl, n-C18:0) [cytosol] → ADP [cytosol] + H+ [cytosol] + Phosphate [cytosol] + Phosphatidylethanolamine (dioctadecanoyl, n-C18:0) [periplasm]
   Genes: WP_085878035.1 or WP_085878272.1

82. Phosphatidylethanolamine transport via ABC system (n-C18:1, periplasm)
   ATP [cytosol] + H2O [cytosol] + Phosphatidylethanolamine (dioctadec-11-enoyl, n-C18:1) [cytosol] → ADP [cytosol] + H+ [cytosol] + Phosphate [cytosol] + Phosphatidylethanolamine (dioctadec-11-enoyl, n-C18:1) [periplasm]
   Genes: WP_085878035.1 or WP_085878272.1

83. Phosphatidylglycerol transport via ABC system (n-C12:0, periplasm)
   ATP [cytosol] + H2O [cytosol] + Phosphatidylglycerol (didodecanoyl, n-C12:0) [cytosol] → ADP [cytosol] + H+ [cytosol] + Phosphate [cytosol] + Phosphatidylglycerol (didodecanoyl, n-C12:0) [periplasm]
   Genes: WP_085878272.1

84. Phosphatidylglycerol transport via ABC system (n-C14:0, periplasm)
   ATP [cytosol] + H2O [cytosol] + Phosphatidylglycerol (ditetradecanoyl, n-C14:0) [cytosol] → ADP [cytosol] + H+ [cytosol] + Phosphate [cytosol] + Phosphatidylglycerol (ditetradecanoyl, n-C14:0) [periplasm]
   Genes: WP_085878272.1

85. Phosphatidylglycerol transport via ABC system (n-C14:1, periplasm)
   ATP [cytosol] + H2O [cytosol] + Phosphatidylglycerol (ditetradec-7-enoyl, n-C14:1) [cytosol] → ADP [cytosol] + H+ [cytosol] + Phosphate [cytosol] + Phosphatidylglycerol (ditetradec-7-enoyl, n-C14:1) [periplasm]
   Genes: WP_085878272.1

86. Phosphatidylglycerol transport via ABC system (n-C16:0, periplasm)
   ATP [cytosol] + H2O [cytosol] + Phosphatidylglycerol (dihexadecanoyl, n-C16:0) [cytosol] → ADP [cytosol] + H+ [cytosol] + Phosphate [cytosol] + Phosphatidylglycerol (dihexadecanoyl, n-C16:0) [periplasm]
   Genes: WP_085878272.1

87. Phosphatidylglycerol transport via ABC system (n-C16:1, periplasm)
   ATP [cytosol] + H2O [cytosol] + Phosphatidylglycerol (dihexadec-9-enoyl, n-C16:1) [cytosol] → ADP [cytosol] + H+ [cytosol] + Phosphate [cytosol] + Phosphatidylglycerol (dihexadec-9-enoyl, n-C16:1) [periplasm]
   Genes: WP_085878272.1

88. Phosphatidylglycerol transport via ABC system (n-C18:0, periplasm)
   ATP [cytosol] + H2O [cytosol] + Phosphatidylglycerol (dioctadecanoyl, n-C18:0) [cytosol] → ADP [cytosol] + H+ [cytosol] + Phosphate [cytosol] + Phosphatidylglycerol (dioctadecanoyl, n-C18:0) [periplasm]
   Genes: WP_085878272.1

89. Phosphatidylglycerol transport via ABC system (n-C18:1, periplasm)
   ATP [cytosol] + H2O [cytosol] + Phosphatidylglycerol (dioctadec-11-enoyl, n-C18:1) [cytosol] → ADP [cytosol] + H+ [cytosol] + Phosphate [cytosol] + Phosphatidylglycerol (dioctadec-11-enoyl, n-C18:1) [periplasm]
   Genes: WP_085878272.1

90. Phosphatidylglycerophosphate transport via ABC system (n-C12:0, periplasm)
   ATP [cytosol] + H2O [cytosol] + Phosphatidylglycerophosphate (didodecanoyl, n-C12:0) [cytosol] → ADP [cytosol] + H+ [cytosol] + Phosphate [cytosol] + Phosphatidylglycerophosphate (didodecanoyl, n-C12:0) [periplasm]
   Genes: WP_085878035.1 or WP_085878272.1

91. Phosphatidylglycerophosphate transport via ABC system (n-C14:0, periplasm)
   ATP [cytosol] + H2O [cytosol] + Phosphatidylglycerophosphate (ditetradecanoyl, n-C14:0) [cytosol] → ADP [cytosol] + H+ [cytosol] + Phosphate [cytosol] + Phosphatidylglycerophosphate (ditetradecanoyl, n-C14:0) [periplasm]
   Genes: WP_085878272.1

92. Phosphatidylglycerophosphate transport via ABC system (n-C14:1, periplasm)
   ATP [cytosol] + H2O [cytosol] + Phosphatidylglycerophosphate (ditetradec-7-enoyl, n-C14:1) [cytosol] → ADP [cytosol] + H+ [cytosol] + Phosphate [cytosol] + Phosphatidylglycerophosphate (ditetradec-7-enoyl, n-C14:1) [periplasm]
   Genes: WP_085878272.1

93. Phosphatidylglycerophosphate transport via ABC system (n-C16:0, periplasm)
   ATP [cytosol] + H2O [cytosol] + Phosphatidylglycerophosphate (dihexadecanoyl, n-C16:0) [cytosol] → ADP [cytosol] + H+ [cytosol] + Phosphate [cytosol] + Phosphatidylglycerophosphate (dihexadecanoyl, n-C16:0) [periplasm]
   Genes: WP_085878035.1 or WP_085878272.1

94. Phosphatidylglycerophosphate transport via ABC system (n-C16:1, periplasm)
   ATP [cytosol] + H2O [cytosol] + Phosphatidylglycerophosphate (dihexadec-9-enoyl, n-C16:1) [cytosol] → ADP [cytosol] + H+ [cytosol] + Phosphate [cytosol] + Phosphatidylglycerophosphate (dihexadec-9-enoyl, n-C16:1) [periplasm]
   Genes: WP_085878035.1 or WP_085878272.1

95. Phosphatidylglycerophosphate transport via ABC system (n-C18:0, periplasm)
   ATP [cytosol] + H2O [cytosol] + Phosphatidylglycerophosphate (dioctadecanoyl, n-C18:0) [cytosol] → ADP [cytosol] + H+ [cytosol] + Phosphate [cytosol] + Phosphatidylglycerophosphate (dioctadecanoyl, n-C18:0) [periplasm]
   Genes: WP_085878035.1 or WP_085878272.1

96. Phosphatidylglycerophosphate transport via ABC system (n-C18:1, periplasm)
   ATP [cytosol] + H2O [cytosol] + Phosphatidylglycerophosphate (dioctadec-11-enoyl, n-C18:1) [cytosol] → ADP [cytosol] + H+ [cytosol] + Phosphate [cytosol] + Phosphatidylglycerophosphate (dioctadec-11-enoyl, n-C18:1) [periplasm]
   Genes: WP_085878035.1 or WP_085878272.1

97. Na+/Propionate symporter (periplasm)
   Sodium [periplasm] + Propionate (n-C3:0) [periplasm] → Sodium [cytosol] + Propionate (n-C3:0) [cytosol]

98. L-proline transport via ABC system (periplasm)
   ATP [cytosol] + H2O [cytosol] + L-Proline [periplasm] → ADP [cytosol] + H+ [cytosol] + Phosphate [cytosol] + L-Proline [cytosol]
   Genes: (WP_085878186.1 and WP_085878187.1 and WP_085878188.1) or (WP_085880066.1 and WP_085880067.1 and WP_085880068.1 and WP_085880069.1) or (WP_085876963.1 and WP_085876969.1 and WP_085876970.1 and WP_085879876.1 and WP_085879877.1)

99. L-proline reversible transport via proton symport (periplasm)
   H+ [periplasm] + L-Proline [periplasm] ⇌ H+ [cytosol] + L-Proline [cytosol]

100. L-Prolinylglycine (Pro-Gly) transport via ABC system (periplasm)
   ATP [cytosol] + H2O [cytosol] + L-Prolinylglycine [periplasm] → ADP [cytosol] + H+ [cytosol] + Phosphate [cytosol] + L-Prolinylglycine [cytosol]
   Genes: WP_085877306.1 and WP_085877308.1 and WP_085877309.1 and WP_085877310.1 and WP_085877311.1

101. Putrescine transport via ABC system (periplasm), EC 3.6.3.31
   ATP [cytosol] + H2O [cytosol] + Putrescine [periplasm] → ADP [cytosol] + H+ [cytosol] + Phosphate [cytosol] + Putrescine [cytosol]
   Genes: WP_085880003.1 or (WP_085880003.1 and WP_085880004.1 and WP_085880006.1 and WP_085880007.1)

102. D-ribose transport via ABC system (periplasm), EC 3.6.3.17
   ATP [cytosol] + H2O [cytosol] + D-Ribose [periplasm] → ADP [cytosol] + H+ [cytosol] + Phosphate [cytosol] + D-Ribose [cytosol]
   Genes: WP_085877912.1 or (WP_085877122.1 and WP_085879846.1 and WP_085880477.1) or (WP_085878376.1 and WP_085879232.1 and WP_085880477.1)

103. Salmochelin S4 transport via ABC system periplasm
   ATP [cytosol] + H2O [cytosol] + Salmochelin-S4 [cytosol] → ADP [cytosol] + H+ [cytosol] + Phosphate [cytosol] + Salmochelin-S4 [periplasm]
   Genes: WP_085879465.1

104. L-serine reversible transport via proton symport (periplasm)
   H+ [periplasm] + L-Serine [periplasm] ⇌ H+ [cytosol] + L-Serine [cytosol]

105. Sulfoacetate transport via ABC system (periplasm)
   ATP [cytosol] + H2O [cytosol] + Sulfoacetate [periplasm] → ADP [cytosol] + H+ [cytosol] + Phosphate [cytosol] + Sulfoacetate [cytosol]

106. Taurine transport via ABC system (periplasm), EC 3.6.3.36
   ATP [cytosol] + H2O [cytosol] + Taurine [periplasm] → ADP [cytosol] + H+ [cytosol] + Phosphate [cytosol] + Taurine [cytosol]
   Genes: WP_085878148.1 and WP_085879392.1 and WP_085879394.1

107. Toluene transport via diffusion
   Toluene [periplasm] ⇌ Toluene [cytosol]

108. UHBZ1t LPAREN pp RPAREN
   H+ [periplasm] + 4-Hydroxybenzoate [periplasm] ⇌ 4-Hydroxybenzoate [cytosol] + H+ [cytosol]
   Genes: WP_085879612.1

109. L-valine transport via ABC system (periplasm)
   ATP [cytosol] + H2O [cytosol] + L-Valine [periplasm] → ADP [cytosol] + H+ [cytosol] + Phosphate [cytosol] + L-Valine [cytosol]
   Genes: WP_085880066.1 and WP_085880067.1 and WP_085880068.1 and WP_085880069.1

110. D-xylose transport via ABC system (periplasm)
   ATP [cytosol] + H2O [cytosol] + D-Xylose [periplasm] → ADP [cytosol] + H+ [cytosol] + Phosphate [cytosol] + D-Xylose [cytosol]
   Genes: WP_085877437.1 and WP_085880926.1 and WP_085880927.1

111. D-arabinose transport via proton symport (periplasm)
   H+ [periplasm] + D Arabinose [periplasm] → H+ [cytosol] + D Arabinose [cytosol]
   Genes: WP_085879612.1

112. D-arabinose transport via proton antiport (periplasm)
   H+ [periplasm] + D Arabinose [cytosol] → H+ [cytosol] + D Arabinose [periplasm]
   Genes: WP_085880472.1

113. Indole transport via proton symport, irreversible (periplasm)
   H+ [cytosol] + Indole [cytosol] → H+ [periplasm] + Indole [periplasm]
   Genes: WP_085879345.1 or WP_085879409.1

114. Indole transport via proton symport, reversible (periplasm)
   H+ [periplasm] + Indole [periplasm] ⇌ H+ [cytosol] + Indole [cytosol]

115. Spermidine transport via ABC system (periplasm), EC 3.6.3.31
   ATP [cytosol] + H2O [cytosol] + Spermidine [periplasm] → ADP [cytosol] + H+ [cytosol] + Phosphate [cytosol] + Spermidine [cytosol]
   Genes: WP_085880003.1 and WP_085880004.1 and WP_085880006.1 and WP_085880007.1

116. Spermidine transport out via proton antiport (periplasm)
   Spermidine [cytosol] + H+ [periplasm] → H+ [cytosol] + Spermidine [periplasm]
   Genes: WP_085879898.1